Organism: Hyphobacterium CCMP332, genome GCF_014323565.1 (Alphaproteobacteria); 2 of 2 orthologous groups of one pathway present.

- AdhE, Succinate-semialdehyde dehydrogenase (COG1012; EC 1.2.1.16): HXX25_RS07170 (WP_187165263.1, 489 aa), HXX25_RS09550 (WP_187165696.1, 468 aa), HXX25_RS12680 (WP_187166264.1, 498 aa), HXX25_RS13740 (WP_233346959.1, 165 aa), HXX25_RS14055 (WP_255466987.1, 184 aa), HXX25_RS14060 (WP_255466988.1, 105 aa)
- PutA, Proline dehydrogenase (COG0506; EC 1.5.5.2): HXX25_RS09180 (WP_187165624.1, 1039 aa)

Pathway or system: Proline degradation.
